Cationic antimicrobial peptide (CAMP) resistance - Bacteroides salyersiae
KEGG pathway bsal01503
Organism: Bacteroides salyersiae (Prokaryotes > Bacteria > Bacteroidota > Bacteroides)
The steps and any description are KEGG's general ones. This genome's genes are matched to them by orthology.
Only part of this genome's gene assignments is listed here.
Class: Human Diseases > Drug resistance: antimicrobial

## Interactions and regulation (reference wiring, genes placed by orthology)
- Key: -> activation, -| inhibition, => induced expression, =| repressed expression, --- binding, -+- dissociation, ..> indirect effect, -/- lost interaction, ... state change.
- K6V25_01805 [acrA] group (K6V25_01805 [acrA], K6V25_07595 [acrA], K6V25_10265 [acrA], K6V25_20285 [acrA]) --- K6V25_07590 [acrB]
- the complex of K6V25_01805 [acrA] group + K6V25_07590 [acrB] --- K6V25_00840 [tolC] group (K6V25_00840 [tolC], K6V25_06820 [tolC], K6V25_16190 [tolC], K6V25_18535 [tolC])
- lpxA -> KDO2-lipid A

## Genes
- lpxA (K6V25_08760): acyl-ACP--UDP-N-acetylglucosamine O-acyltransferase [K00677; EC 2.3.1.129]
- K6V25_15825: N-acetylmuramoyl-L-alanine amidase [K01448; EC 3.5.1.28]
- K6V25_20250: N-acetylmuramoyl-L-alanine amidase [K01448; EC 3.5.1.28]
- K6V25_20950: N-acetylmuramoyl-L-alanine amidase [K01448; EC 3.5.1.28]
- K6V25_01805: efflux RND transporter periplasmic adaptor subunit [K03585]
- K6V25_07595: efflux RND transporter periplasmic adaptor subunit [K03585]
- K6V25_10265: efflux RND transporter periplasmic adaptor subunit [K03585]
- K6V25_20285: efflux RND transporter periplasmic adaptor subunit [K03585]
- K6V25_00840: TolC family protein [K12340]
- K6V25_06820: TolC family protein [K12340]
- K6V25_16190: TolC family protein [K12340]
- K6V25_18535: TolC family protein [K12340]
- K6V25_07590: efflux RND transporter permease subunit [K18138]
